EMBL GEMs Carboxydocella sporoproducens DSM 16521: Threonine and Lysine Metabolism
Organism: Carboxydocella sporoproducens DSM 16521
12 reactions and 13 genes.
The model file names no subsystems; reactions are grouped by the subsystem or pathway that their identifiers have in BiGG, VMH, KEGG or MetaCyc, so a group may be only a fragment of its pathway.

reaction | equation | compartment | EC | gene rule | PMID
ASPK: Aspartate kinase | L-Aspartate + ATP <=> 4-Phospho-L-aspartate + ADP | cytosol | 2.7.2.4 | WP_078665228.1 or WP_078666213.1 | -
ASAD: Aspartate-semialdehyde dehydrogenase | L-Aspartate 4-semialdehyde + NADP+ + Phosphate <=> 4-Phospho-L-aspartate + H+ + NADPH | cytosol | 1.2.1.11 | WP_078665229.1 | -
ATHRDHr: L-allo-threonine dehydrogenase | L-Allo-threonine + NADP+ <=> L-2-Amino-3-oxobutanoate + H+ + NADPH | cytosol | 1.1.1.381 | - | -
DAPE: Diaminopimelate epimerase | LL-2,6-Diaminoheptanedioate <=> Meso-2,6-Diaminoheptanedioate | cytosol | 5.1.1.7 | WP_078664842.1 | -
DAPDC: Diaminopimelate decarboxylase | Meso-2,6-Diaminoheptanedioate + H+ => CO2 + L-Lysine | cytosol | 4.1.1.20 | WP_078664793.1 | -
LYSDC: Lysine decarboxylase | H+ + L-Lysine => 1,5-Diaminopentane + CO2 | cytosol | 4.1.1.18 | WP_078664444.1 or WP_078665758.1 | -
HSDy: Homoserine dehydrogenase (NADPH) | L-Homoserine + NADP+ <=> L-Aspartate 4-semialdehyde + H+ + NADPH | cytosol | 1.1.1.3 | WP_078666211.1 | -
DHDPS: Dihydrodipicolinate synthase | L-Aspartate 4-semialdehyde + Pyruvate => 2,3-Dihydrodipicolinate + H+ + 2 H2O | cytosol | - | WP_078665227.1 | -
DHDPRy: Dihydrodipicolinate reductase (NADPH) | 2,3-Dihydrodipicolinate + H+ + NADPH => NADP+ + 2,3,4,5-Tetrahydrodipicolinate | cytosol | 1.3.1.26 | WP_078665232.1 | -
HSK: Homoserine kinase | ATP + L-Homoserine => ADP + H+ + O-Phospho-L-homoserine | cytosol | 2.7.1.39 | WP_078666212.1 | -
THRS: Threonine synthase | H2O + O-Phospho-L-homoserine => Phosphate + L-Threonine | cytosol | 4.2.3.1 | WP_078665949.1 | -
SDPTA: Succinyldiaminopimelate transaminase | 2-Oxoglutarate + N-Succinyl-LL-2,6-diaminoheptanedioate <=> L-Glutamate + N-Succinyl-2-L-amino-6-oxoheptanedioate | cytosol | 2.6.1.17 | WP_078664841.1 | -